Mismatch repair - Methylobacterium radiodurans
KEGG pathway meti03430
Organism: Methylobacterium radiodurans (Prokaryotes > Bacteria > Alphaproteobacteria > Methylobacterium)
Genes are placed on KEGG's reference pathway by orthology. The organism may not use every step.
Class: Genetic Information Processing > Replication and repair

DNA mismatch repair (MMR) is a highly conserved biological pathway that plays a key role in maintaining genomic stability. MMR corrects DNA mismatches generated during DNA replication, thereby preventing mutations from becoming permanent in dividing cells. MMR also suppresses homologous recombination and was recently shown to play a role in DNA damage signaling. Defects in MMR are associated with genome-wide instability, predisposition to certain types of cancer including HNPCC, resistance to certain chemotherapeutic agents, and abnormalities in meiosis and sterility in mammalian systems. The Escherichia coli MMR pathway has been extensively studied and is well characterized. In E. coli, the mismatch-activated MutS-MutL-ATP complex licenses MutH to incise the nearest unmethylated GATC sequence. UvrD and an exonuclease generate a gap. This gap is filled by pol III and DNA ligase. The GATC sites are then methylated by Dam. Several human MMR proteins have been identified based on their homology to E. coli MMR proteins. These include human homologs of MutS and MutL. Although E. coli MutS and MutL proteins are homodimers, human MutS and MutL homologs are heterodimers. The role of hemimethylated dGATC sites as a signal for strand discrimination is not conserved from E. coli to human. Human MMR is presumed to be nick-directed in vivo, and is thought to discriminate daughter and template strands using a strand-specific nick.

Genes:
  DK427_21680: DNA mismatch repair protein MutS [K03555]
  DK427_12810: DNA mismatch repair endonuclease MutL [K03572]
  DK427_03170: ATP-dependent DNA helicase [K03657; EC 5.6.2.4]
  DK427_17080: exodeoxyribonuclease VII large subunit [K03601; EC 3.1.11.6]
  DK427_24605: exodeoxyribonuclease VII small subunit [K03602; EC 3.1.11.6]
  recJ (DK427_11855): single-stranded-DNA-specific exonuclease RecJ [K07462; EC 3.1.-.-]
  DK427_24475: single-stranded DNA-binding protein [K03111]
  DK427_08690: DNA polymerase III subunit alpha [K02337; EC 2.7.7.7]
  DK427_00015: DNA polymerase III subunit beta [K02338; EC 2.7.7.7]
  DK427_15195: DNA polymerase III subunit gamma/tau [K02343; EC 2.7.7.7]
  holA (DK427_03615): DNA polymerase III subunit delta [K02340; EC 2.7.7.7]
  DK427_17630: DNA polymerase III subunit delta' [K02341; EC 2.7.7.7]
  DK427_03870: DNA polymerase III subunit epsilon [K02342; EC 2.7.7.7]
  DK427_11295: DNA polymerase III [K02342; EC 2.7.7.7]
  DK427_04245: DNA polymerase III subunit epsilon [K02342; EC 2.7.7.7]
  DK427_03985: DNA polymerase III subunit chi [K02339; EC 2.7.7.7]
  DK427_22905: DNA ligase (NAD(+)) LigA [K01972; EC 6.5.1.2]
